One subsystem of SRR22360838_bin.6 (ParkinsonLab/Chicken_microbiome), a genome-scale metabolic model of Candidatus Ureaplasma intestinipullorum: 3 reactions and 1 gene.
The model file names no subsystems; reactions are grouped by the subsystem or pathway that their identifiers have in BiGG, VMH, KEGG or MetaCyc, so a group may be only a fragment of its pathway.

1. NADPH:oxidized-thioredoxin oxidoreductase, EC 1.8.1.9, 1.6.4.5
   H+ + NADPH + trdox -> NADP + trdrd  (cytosol)
   Genes: k141_10008_6614_5703

2. L-cysteine,glutathione:NADP+ oxidoreductase (disulfide-forming), EC 1.8.1.9, 1.6.4.5
   NADPH + S-Glutathionyl-L-cysteine -> NADP + L-Cysteine + GSH  (cytosol)
   Genes: k141_10008_6614_5703

3. methaneselenol:NADP+ oxidoreductase, EC 1.8.1.9, 1.6.4.5
   2 H+ + 2 NADPH + Methylselenic acid -> 2 H2O + 2 NADP + Methaneselenol  (cytosol)
   Genes: k141_10008_6614_5703

Subsystem: thioredoxin pathway